Pantothenate/CoA biosynthesis in Anatilimnocola aggregata ETA A8

Genome GCF_007747655.1 (Planctomycetota); 6 of 13 orthologous groups present.

- PanB, Ketopantoate hydroxymethyltransferase (COG0413; EC 2.1.2.11): ETAA8_RS07370 (WP_145087030.1, 265 aa)
  (6R)-5,10-methylene-5,6,7,8-tetrahydrofolate + 3-methyl-2-oxobutanoate + H2O = 2-dehydropantoate + (6S)-5,6,7,8-tetrahydrofolate
- GadA, Aspartate 1-decarboxylase (COG0076; EC 4.1.1.11): ETAA8_RS28025 (WP_145096637.1, 547 aa)
  L-aspartate + H(+) = beta-alanine + CO2
- PanC, Pantothenate synthetase (pantoate--beta-alanine ligase, AMP-forming) (COG0414; EC 6.3.2.1): ETAA8_RS23590 (WP_315851577.1, 290 aa)
  (R)-pantoate + beta-alanine + ATP = (R)-pantothenate + AMP + diphosphate + H(+)
- CoaBC, Phosphopantothenoylcysteine synthetase (COG0452; EC 4.1.1.36;EC 6.3.2.5): ETAA8_RS24920 (WP_145094968.1, 217 aa), ETAA8_RS25210 (WP_145095129.1, 189 aa)
  N-[(R)-4-phosphopantothenoyl]-L-cysteine + H(+) = (R)-4'-phosphopantetheine + CO2; (R)-4'-phosphopantothenate + L-cysteine + CTP = N-[(R)-4-phosphopantothenoyl]-L-cysteine + CMP + diphosphate + H(+)
- CoaD, Phosphopantetheine adenylyltransferase (COG0669; EC 2.7.7.3): ETAA8_RS12605 (WP_145088446.1, 167 aa)
  (R)-4'-phosphopantetheine + ATP + H(+) = 3'-dephospho-CoA + diphosphate
- CoaE, Dephospho-CoA kinase (COG0237; EC 2.7.1.24): ETAA8_RS18425 (WP_145091499.1, 202 aa)
  3'-dephospho-CoA + ATP = ADP + CoA + H(+)
Not found in this genome: PanE (COG1893), PanD (COG0853), aPPS (COG1701), CoaA (COG1072), PanK (COG5146), PoK (COG1829), CAB4 (COG1019)
